Lipopolysaccharide biosynthesis - Desulfarculus baarsii
KEGG pathway dbr00540
Organism: Desulfarculus baarsii (Prokaryotes > Bacteria > Thermodesulfobacteriota > Desulfarculus)
Derived from the reference map by orthology, which does not show that the pathway is active here.
Class: Metabolism > Glycan biosynthesis and metabolism

## KDO2-lipid A biosynthesis, Raetz pathway, LpxL-LpxM type (module M00060, partly present)
Step 1: UDP-N-acetyl-alpha-D-glucosamine => UDP-3-O-(3-hydroxytetradecanoyl)-N-acetylglucosamine. (3R)-3-Hydroxytetradecanoyl-[acyl-carrier protein] + UDP-N-acetyl-alpha-D-glucosamine <=> Acyl-carrier protein + UDP-3-O-(3-hydroxytetradecanoyl)-N-acetylglucosamine (R04567, EC 2.3.1.129). Catalysed by UDP-N-acetylglucosamine acyltransferase: Deba_2105.
Step 2: UDP-3-O-(3-hydroxytetradecanoyl)-N-acetylglucosamine => UDP-3-O-(3-hydroxytetradecanoyl)-D-glucosamine. UDP-3-O-(3-hydroxytetradecanoyl)-N-acetylglucosamine + H2O <=> UDP-3-O-(3-hydroxytetradecanoyl)-D-glucosamine + Acetate (R04587, EC 3.5.1.108). Catalysed by UDP-3-O-[3-hydroxymyristoyl] N-acetylglucosamine deacetylase: Deba_0664.
Step 3: UDP-3-O-(3-hydroxytetradecanoyl)-D-glucosamine => UDP-2,3-bis(3-hydroxytetradecanoyl)glucosamine. UDP-3-O-(3-hydroxytetradecanoyl)-D-glucosamine + (3R)-3-Hydroxytetradecanoyl-[acyl-carrier protein] <=> UDP-2,3-bis(3-hydroxytetradecanoyl)glucosamine + Acyl-carrier protein (R04550, EC 2.3.1.191). Catalysed by UDP-3-O-[3-hydroxymyristoyl] glucosamine N-acyltransferase: Deba_2107.
Step 4: UDP-2,3-bis(3-hydroxytetradecanoyl)glucosamine => Lipid X. UDP-2,3-bis(3-hydroxytetradecanoyl)glucosamine + H2O <=> UMP + Lipid X (R04549, EC 3.6.1.54). Catalysed by UDP-2,3-diacylglucosamine hydrolase: Deba_2104.
Step 5: UDP-2,3-bis(3-hydroxytetradecanoyl)glucosamine + Lipid X => Lipid A disaccharide. UDP-2,3-bis(3-hydroxytetradecanoyl)glucosamine + Lipid X <=> UDP + Lipid A disaccharide (R04606, EC 2.4.1.182). Catalysed by lipid-A-disaccharide synthase: Deba_2102.
Step 6: Lipid A disaccharide => 2,3,2'3'-Tetrakis(3-hydroxytetradecanoyl)-D-glucosaminyl-1,6-beta-D-glucosamine 1,4'-bisphosphate. ATP + Lipid A disaccharide <=> ADP + 2,3,2'3'-Tetrakis(3-hydroxytetradecanoyl)-D-glucosaminyl-1,6-beta-D-glucosamine 1,4'-bisphosphate (R04657, EC 2.7.1.130). Catalysed by tetraacyldisaccharide 4'-kinase: Deba_2094.
Step 7: 2,3,2'3'-Tetrakis(3-hydroxytetradecanoyl)-D-glucosaminyl-1,6-beta-D-glucosamine 1,4'-bisphosphate => 3-Deoxy-D-manno-octulosonyl-lipid IV(A). 2,3,2'3'-Tetrakis(3-hydroxytetradecanoyl)-D-glucosaminyl-1,6-beta-D-glucosamine 1,4'-bisphosphate + CMP-3-deoxy-D-manno-octulosonate <=> 3-Deoxy-D-manno-octulosonyl-lipid IV(A) + CMP (R04658, EC 2.4.99.12). Catalysed by 3-deoxy-D-manno-octulosonic-acid transferase: Deba_2095, Deba_3129.
Step 8: 3-Deoxy-D-manno-octulosonyl-lipid IV(A) => KDO2-lipid IVA. 3-Deoxy-D-manno-octulosonyl-lipid IV(A) + CMP-3-deoxy-D-manno-octulosonate <=> KDO2-lipid IVA + CMP (R05074, EC 2.4.99.13). Catalysed by 3-deoxy-D-manno-octulosonic-acid transferase: Deba_2095, Deba_3129.
Step 9: KDO2-lipid IVA => Lauroyl-KDO2-lipid IV(A). Dodecanoyl-[acyl-carrier protein] + KDO2-lipid IVA <=> Lauroyl-KDO2-lipid IV(A) + Acyl-carrier protein (R05146, EC 2.3.1.241). Catalysed by Kdo2-lipid IVA lauroyltransferase/acyltransferase: Deba_2093.
Step 10: Lauroyl-KDO2-lipid IV(A) => KDO2-lipid A. Reaction R05075. No gene is listed for this step.

## Further reactions
- D-Arabinose 5-phosphate => 3-Deoxy-D-manno-octulosonate 8-phosphate. 3-Deoxy-D-manno-octulosonate 8-phosphate + Orthophosphate <=> Phosphoenolpyruvate + D-Arabinose 5-phosphate + H2O (R03254, EC 2.5.1.55). Catalysed by 2-dehydro-3-deoxyphosphooctonate aldolase (KDO 8-P synthase): Deba_1474.
- 3-Deoxy-D-manno-octulosonate 8-phosphate => 3-Deoxy-D-manno-octulosonate. 3-Deoxy-D-manno-octulosonate 8-phosphate + H2O <=> 3-Deoxy-D-manno-octulosonate + Orthophosphate (R03350, EC 3.1.3.45). Catalysed by 3-deoxy-D-manno-octulosonate 8-phosphate phosphatase (KDO 8-P phosphatase): Deba_1473, Deba_0078.
- 3-Deoxy-D-manno-octulosonate => CMP-3-deoxy-D-manno-octulosonate. CTP + 3-Deoxy-D-manno-octulosonate <=> Diphosphate + CMP-3-deoxy-D-manno-octulosonate (R03351, EC 2.7.7.38). Catalysed by 3-deoxy-manno-octulosonate cytidylyltransferase (CMP-KDO synthetase): Deba_0658.
- Sedoheptulose 7-phosphate <=> D-glycero-beta-D-manno-Heptose 7-phosphate (R05645, EC 5.3.1.28). Catalysed by D-sedoheptulose 7-phosphate isomerase: Deba_0811.
- D-glycero-beta-D-manno-Heptose 7-phosphate => D-glycero-beta-D-manno-Heptose 1,7-bisphosphate. ATP + D-glycero-beta-D-manno-Heptose 7-phosphate <=> ADP + D-glycero-beta-D-manno-Heptose 1,7-bisphosphate (R05646, EC 2.7.1.167). Catalysed by D-glycero-beta-D-manno-heptose-7-phosphate kinase: Deba_2082.
- D-glycero-beta-D-manno-Heptose 1,7-bisphosphate => D-glycero-beta-D-manno-Heptose 1-phosphate. D-glycero-beta-D-manno-Heptose 1,7-bisphosphate + H2O <=> D-glycero-beta-D-manno-Heptose 1-phosphate + Orthophosphate (R05647, EC 3.1.3.82). Catalysed by D-glycero-D-manno-heptose 1,7-bisphosphate phosphatase: Deba_2091.
- D-glycero-beta-D-manno-Heptose 1-phosphate => ADP-D-glycero-beta-D-manno-heptose. ATP + D-glycero-beta-D-manno-Heptose 1-phosphate <=> Diphosphate + ADP-D-glycero-beta-D-manno-heptose (R05644, EC 2.7.7.70). Catalysed by D-glycero-beta-D-manno-heptose 1-phosphate adenylyltransferase: Deba_1273.
- Sedoheptulose 7-phosphate <=> D-glycero-alpha-D-manno-Heptose 7-phosphate (R09769, EC 5.3.1.28). Catalysed by D-sedoheptulose 7-phosphate isomerase: Deba_0811.
- D-glycero-alpha-D-manno-Heptose 1,7-bisphosphate => D-glycero-alpha-D-manno-Heptose 1-phosphate. D-glycero-alpha-D-manno-Heptose 1,7-bisphosphate + H2O <=> D-glycero-alpha-D-manno-Heptose 1-phosphate + Orthophosphate (R09771, EC 3.1.3.83). Catalysed by D-glycero-D-manno-heptose 1,7-bisphosphate phosphatase: Deba_2091.
- Octadecanoyl-[acyl-carrier protein] + H. pylori KDO2-lipid IVA <=> Stearoyl-KDO2-lipid IVA + Acyl-carrier protein (R12193, EC 2.3.1.-). Catalysed by Kdo2-lipid IVA lauroyltransferase/acyltransferase: Deba_2093.
- D-Arabinose 5-phosphate <=> D-Ribulose 5-phosphate (R01530, EC 5.3.1.13). Catalysed by arabinose-5-phosphate isomerase: Deba_3124.
- 3-Deoxy-D-manno-octulosonyl-lipid IV(A) + CMP-3-deoxy-D-manno-octulosonate <=> Di[3-deoxy-D-manno-octulosonyl]-lipid IV(A) + CMP (R06285, EC 2.4.99.13). Catalysed by 3-deoxy-D-manno-octulosonic-acid transferase: Deba_2095, Deba_3129.

## Other genes on the map
- Deba_2090: lipopolysaccharide heptosyltransferase I [K02841; EC 2.4.99.23]
- Deba_2092: lipopolysaccharide heptosyltransferase II [K02843; EC 2.4.99.24]
- Deba_2088: lipopolysaccharide heptosyltransferase III [K02849; EC 2.4.99.25]
- Deba_2083: glycosyl transferase family 9 [K02849; EC 2.4.99.25]
- Deba_2087: glycosyl transferase group 1 [K02844; EC 2.4.1.-]
